Alpha-ribazole biosynthesis in Solemya velesiana gill symbiont

Class: Nucleoside biosynthesis. Proteins placed by automatic annotation (unreviewed entries).

Sub-pathway: alpha-ribazole from 5,6-dimethylbenzimidazole
Step 1 of 2: nicotinate-nucleotide--dimethylbenzimidazole phosphoribosyltransferase (EC 2.4.2.21). Genes: cobT (BOW51_09060, A0A1T2KTB6)
  5,6-dimethylbenzimidazole + nicotinate beta-D-ribonucleotide = alpha-ribazole 5'-phosphate + nicotinate + H(+) [RHEA:11196]
